(R)-pantothenate biosynthesis in Vagococcus hydrophili

Class: Cofactor biosynthesis. Proteins placed by automatic annotation (unreviewed entries).

Sub-pathway: (R)-pantoate from 3-methyl-2-oxobutanoate
Step 2 of 2: 2-dehydropantoate 2-reductase (EC 1.1.1.169). Genes: G7082_14685 (A0A6G8AX78)
  (R)-pantoate + NADP(+) = 2-dehydropantoate + NADPH + H(+) [RHEA:16233]
